Organism: Roseomonas gilardii U14-5, genome GCF_001941945.1 (Alphaproteobacteria); 2 of 5 orthologous groups of one pathway present.

- XapA, Purine nucleoside phosphorylase (COG0005; EC 2.4.2.1): RGI145_RS03190 (WP_075797208.1, 296 aa)
- Apt, Adenine/guanine phosphoribosyltransferases (COG0503; EC 2.4.2.7): RGI145_RS03900 (WP_075797309.1, 250 aa), RGI145_RS04480 (WP_075799834.1, 171 aa), RGI145_RS08220 (WP_027280946.1, 163 aa)
Not found in this genome: DeoD (COG0813), HptA (COG0634), Hpt1 (COG2236)

Pathway or system: Purine salvage.
